A KEGG organism pathway
Organism: Archangium violaceum (Prokaryotes > Bacteria > Myxococcota > Archangium)
Genes are placed on KEGG's reference pathway by orthology. The organism may not use every step.

Reaction sequence 1 (genes listed for only part of it)
1) Acetyl-CoA <=> Acetoacetyl-CoA. 2 Acetyl-CoA <=> CoA + Acetoacetyl-CoA (R00238, EC 2.3.1.9). Catalysed by acetyl-CoA C-acetyltransferase: JQX13_05195, JQX13_40815.
2) Acetoacetyl-CoA + Acetyl-CoA => (S)-3-Hydroxy-3-methylglutaryl-CoA. (S)-3-Hydroxy-3-methylglutaryl-CoA + CoA <=> Acetyl-CoA + H2O + Acetoacetyl-CoA (R01978, EC 2.3.3.10). Catalysed by hydroxymethylglutaryl-CoA synthase: JQX13_22260, JQX13_52655.
3) (S)-3-Hydroxy-3-methylglutaryl-CoA => Acetoacetate + Acetyl-CoA. (S)-3-Hydroxy-3-methylglutaryl-CoA <=> Acetyl-CoA + Acetoacetate (R01360, EC 4.1.3.4). Catalysed by hydroxymethylglutaryl-CoA lyase: JQX13_41360.
4) Acetoacetate <=> (R)-3-Hydroxybutanoate. (R)-3-Hydroxybutanoate + NAD+ <=> Acetoacetate + NADH + H+ (R01361, EC 1.1.1.30). Catalysed by 3-hydroxybutyrate dehydrogenase: JQX13_04730.
5) From the product of step 3: Acetoacetate => Acetone. Reaction R01366. No gene is listed for this step.

Further reactions
* Succinate semialdehyde => Succinate. Succinate semialdehyde + NAD+ + H2O <=> Succinate + NADH + H+ (R00713, EC 1.2.1.16). Catalysed by succinate-semialdehyde dehydrogenase / glutarate-semialdehyde dehydrogenase: JQX13_19905.
* Succinate semialdehyde => Succinate. Succinate semialdehyde + NADP+ + H2O <=> Succinate + NADPH + H+ (R00714, EC 1.2.1.16, 1.2.1.79). Catalysed by succinate-semialdehyde dehydrogenase / glutarate-semialdehyde dehydrogenase: JQX13_19905.
* Acetoacetate <=> Acetoacetyl-CoA. Succinyl-CoA + Acetoacetate <=> Succinate + Acetoacetyl-CoA (R00410, EC 2.8.3.5). Catalysed by 3-oxoacid CoA-transferase subunit A: JQX13_40820; 3-oxoacid CoA-transferase subunit B: JQX13_40825.
* Succinate <=> Fumarate. Quinone + Succinate <=> Hydroquinone + Fumarate (R02164, EC 1.3.5.1). Catalysed by succinate dehydrogenase flavoprotein subunit: sdhA (JQX13_39405); succinate dehydrogenase iron-sulfur subunit: sdhB (JQX13_39410); succinate dehydrogenase cytochrome b subunit: JQX13_23685.
* Pyruvate => (S)-2-Acetolactate. (S)-2-Acetolactate + CO2 <=> 2 Pyruvate (R00226, EC 2.2.1.6). Catalysed by acetolactate synthase I/II/III large subunit: JQX13_10195, JQX13_22240, ilvB (JQX13_40015); acetolactate synthase I/III small subunit: ilvN (JQX13_40020).
* Butanoyl-CoA => Crotonoyl-CoA. Butanoyl-CoA + FAD <=> FADH2 + Crotonoyl-CoA (R01175, EC 1.3.8.1). Catalysed by butyryl-CoA dehydrogenase: JQX13_41705, JQX13_41715.
* Crotonoyl-CoA <=> (S)-3-Hydroxybutanoyl-CoA. (S)-3-Hydroxybutanoyl-CoA <=> Crotonoyl-CoA + H2O (R03026, EC 4.2.1.150, 4.2.1.17). Catalysed by short-chain-enoyl-CoA hydratase: JQX13_41720; 3-hydroxyacyl-CoA dehydrogenase / enoyl-CoA hydratase / 3-hydroxybutyryl-CoA epimerase: JQX13_05190, fadJ (JQX13_51170).
* (S)-3-Hydroxybutanoyl-CoA <=> Acetoacetyl-CoA. (S)-3-Hydroxybutanoyl-CoA + NAD+ <=> Acetoacetyl-CoA + NADH + H+ (R01975, EC 1.1.1.35). Catalysed by 3-hydroxyacyl-CoA dehydrogenase / enoyl-CoA hydratase / 3-hydroxybutyryl-CoA epimerase: JQX13_05190, fadJ; 3-hydroxyacyl-CoA dehydrogenase: JQX13_32535, JQX13_33045.
* (S)-3-Hydroxybutanoyl-CoA <=> Acetoacetyl-CoA. (S)-3-Hydroxybutanoyl-CoA + NADP+ <=> Acetoacetyl-CoA + NADPH + H+ (R01976, EC 1.1.1.157). Catalysed by 3-hydroxybutyryl-CoA dehydrogenase: JQX13_41725.
* (S)-3-Hydroxybutanoyl-CoA <=> (R)-3-Hydroxybutanoyl-CoA (R03276, EC 5.1.2.3). Catalysed by 3-hydroxyacyl-CoA dehydrogenase / enoyl-CoA hydratase / 3-hydroxybutyryl-CoA epimerase: JQX13_05190, fadJ.
* (R)-3-Hydroxybutanoyl-CoA <=> Poly-beta-hydroxybutyrate. n (R)-3-Hydroxybutanoyl-CoA <=> Poly-beta-hydroxybutyrate + n CoA (R04254, EC 2.3.1.304). Catalysed by poly[(R)-3-hydroxyalkanoate] polymerase subunit PhaC: JQX13_00675.
* 4-Hydroxybutanoic acid <=> Succinate semialdehyde. 4-Hydroxybutanoic acid + NAD+ <=> Succinate semialdehyde + NADH + H+ (R01644, EC 1.1.1.61). Catalysed by 4-hydroxybutyrate dehydrogenase: JQX13_28060.
* 2-Hydroxyglutarate <=> 2-Hydroxyglutaryl-CoA. Acetyl-CoA + 2-Hydroxyglutarate <=> Acetate + 2-Hydroxyglutaryl-CoA (R04000, EC 2.8.3.12). Catalysed by glutaconate CoA-transferase, subunit A: JQX13_52670; glutaconate CoA-transferase, subunit B: JQX13_52665.

Name of this pathway: Butanoate metabolism - Archangium violaceum
KEGG pathway avm00650
Class: Metabolism > Carbohydrate metabolism
